Protein modification > phosphorylation > protein aspartate phosphatase superfamily
Zea mays, MapMan bin assignment (MapMan store resource 537)

Identifier: 18.4.26
Parent bin: Protein modification > phosphorylation
Child terms with annotated genes: Protein modification > phosphorylation > protein aspartate phosphatase superfamily > FCP phosphatase families (24); Protein modification > phosphorylation > protein aspartate phosphatase superfamily > phosphatase (EYA) (2)

Protein modification > phosphorylation > protein aspartate phosphatase superfamily > FCP phosphatase families (24):
- LOC100192475 (import inner membrane translocase subunit TIM50)
- LOC100216776 (uncharacterized LOC100216776)
- LOC100274327 (uncharacterized LOC100274327)
- LOC100279388 (uncharacterized LOC100279388)
- LOC100282077 (uncharacterized LOC100282077)
- LOC100282666 (uncharacterized LOC100282666)
- LOC100283041 (CTD-phosphatase-like protein)
- LOC100283378 (CPL3)
- LOC100286085 (CPL3)
- LOC100304282 (RNA polymerase II C-terminal domain phosphatase-like 1)
- LOC100381584 (SCP1-like small phosphatase 4b)
- LOC100382420 (RNA polymerase II C-terminal domain phosphatase-like 2)
- LOC100383723 (uncharacterized LOC100383723)
- LOC100384823 (uncharacterized LOC100384823)
- LOC100502375 (uncharacterized LOC100502375)
- LOC103625877 (Haloacid dehalogenase-like hydrolase (HAD) superfamily protein)
- LOC103632363 (Haloacid dehalogenase-like hydrolase (HAD) superfamily protein)
- LOC103635784 (probable phosphatase PSR2)
- LOC103637577 (RNA polymerase II C-terminal domain phosphatase-like 1)
- LOC103648289 (probable C-terminal domain small phosphatase)
- LOC103651391 (SCP1-like small phosphatase 4b)
- LOC103652948 (RNA polymerase II C-terminal domain phosphatase-like 3)
- Zm00001d019236
- Zm00001d042657

Protein modification > phosphorylation > protein aspartate phosphatase superfamily > phosphatase (EYA) (2):
Zm00001d011479, LOC100283254
